Pathway: Mycolic acid biosynthesis - Thiomicrorhabdus immobilis
KEGG pathway tib00074
Organism: Thiomicrorhabdus immobilis (Prokaryotes > Bacteria > other Gammaproteobacteria > Thiomicrorhabdus)
Genes are placed on KEGG's reference pathway by orthology. The organism may not use every step.
Class: Metabolism > Lipid metabolism

Mycolic acids are alpha-alkyl, beta-hydroxy long-chain fatty acids, which are essential components of the cell walls of mycobacteria and related bacteria such as Nocardia and Rhodococcus. The structures of mycolic acids are composed of a meromycolic chain and an alpha-branch. Functional groups and carbon chain lengths vary depending on the genus, species and strain levels of bacteria. Corynebacteria also synthesize mycolic acids, called corynomycolic acids, which are shorter and less modified than mycobacterial mycolic acids. In mycobacteria, the biosynthetic pathway starts with de novo synthesis and elongation of fatty acids by FAS I and FAS II, respectively. FAS II products undergo further elongation, desaturation and modification to produce meromycolic acids, while carboxylation of very-long-chain acyl-CoA further elongated by FAS I yields carboxyacyl-CoA (alpha-branch). Mycolic beta-ketoester formed by condensation of the activated meromycolic chain and the carboxylated acyl chain, upon reduction, leads to the mature mycolate, TMM (trehalose monomycolate). Mycolyltransferase (Ag85) then catalyzes the transfer of a mycolate from TMM to the cell wall arabinogalactan and to other TMMs to form mAGP and TDM (trehalose dimycolate), respectively.

Reactions:
- Malonyl-CoA + Acyl-carrier protein => Malonyl-[acyl-carrier protein]. Malonyl-CoA + Acyl-carrier protein <=> CoA + Malonyl-[acyl-carrier protein] (R01626, EC 2.3.1.39). Catalysed by [acyl-carrier-protein] S-malonyltransferase: fabD (THMIRHAM_08400).
- Apo-[acyl-carrier protein] => Acyl-carrier protein. CoA + Apo-[acyl-carrier protein] <=> Adenosine 3',5'-bisphosphate + Acyl-carrier protein (R01625, EC 2.7.8.7). Catalysed by holo-[acyl-carrier protein] synthase: acpS (THMIRHAM_09460).

Compounds on the reference map, across all species:
Acetyl-CoA; D-Glucose; Malonyl-CoA; Acyl-carrier protein; alpha,alpha-Trehalose; Malonyl-[acyl-carrier protein]; Long-chain acyl-CoA; Apo-[acyl-carrier protein]; Long-chain acyl-[acyl-carrier protein]; Very-long-chain acyl-CoA; Glucose monomycolate; Very-long-chain alpha-carboxyacyl-CoA; Long-chain 3-oxoacyl-[acyl-carrier protein]; Long-chain (3R)-3-hydroxyacyl-[acyl-carrier protein]; Long-chain trans-2-enoyl-[acyl-carrier protein]; Very-long-chain acyl-[acyl-carrier protein]; Very-long-chain 3-oxoacyl-[acyl-carrier protein]; Very-long-chain (3R)-3-hydroxyacyl-[acyl-carrier protein]; Very-long-chain trans-2-enoyl-[acyl-carrier protein]; Ultra-long-chain mono-unsaturated acyl-[acyl-carrier protein]; Ultra-long-chain mono-unsaturated 3-oxo-fatty acyl-[acyl-carrier protein]; Ultra-long-chain mono-unsaturated (3R)-3-hydroxyacyl-[acyl-carrier protein]; Ultra-long-chain mono-unsaturated trans-2-enoyl-[acyl-carrier protein]; Ultra-long-chain di-unsaturated acyl-[acyl-carrier protein]; Ultra-long-chain di-unsaturated 3-oxo-fatty acyl-[acyl-carrier protein]; Ultra-long-chain di-unsaturated (3R)-3-hydroxyacyl-[acyl-carrier protein]; Ultra-long-chain di-unsaturated trans-2-enoyl-[acyl-carrier protein]; Meromycolic acid; Meromycoloyl-[acp Pks13]; Trehalose mycolic-beta-ketoester; Trehalose monomycolate; Trehalose dimycolate; Mycolic acid; mAGP

Related pathways:
- Fatty acid biosynthesis; Starch and sucrose metabolism
